Spermidine biosynthesis in Romboutsia weinsteinii

Class: Amine and polyamine biosynthesis. Proteins placed by automatic annotation (unreviewed entries).

Sub-pathway: spermidine from putrescine
Step 1 of 1: spermidine synthase (EC 2.5.1.16). Genes: speE (CHL78_010360, A0A371J325)
  S-adenosyl 3-(methylsulfanyl)propylamine + putrescine = S-methyl-5'-thioadenosine + spermidine + H(+) [RHEA:12721]
